Archaella in Catenulispora acidiphila DSM 44928

Genome GCF_000024025.1 (Actinomycetota); 1 of 14 orthologous groups present.

- AbfR1, Transcriptional regulator of archaellar biosynthesis/biofilm formation AfbR (COG3355): CACI_RS19975 (WP_015792639.1, 365 aa)
Not found in this genome: ArlA (COG1681), ArlJ (COG1955), ArlH (COG2874), ArlD (COG3351), ArlC (COG3352), ArlF (COG3353), ArlG (COG3354), ArnR (COG4742), ArlK (COG6082), ArlX (COG6090), CheF (COG2469), EarA (COG3373), TbsP (COG6084)
